A KEGG organism pathway
Organism: Vibrio crassostreae (Prokaryotes > Bacteria > other Gammaproteobacteria > Vibrio)
Derived from the reference map by orthology, which does not show that the pathway is active here.

Reactions:
* L-Methionine => S-Adenosyl-L-methionine. Orthophosphate + Diphosphate + S-Adenosyl-L-methionine <=> ATP + L-Methionine + H2O (R00177, EC 2.5.1.6). Catalysed by S-adenosylmethionine synthetase: metK (IS519_12820).
* cis-beta-D-Glucosyl-2-hydroxycinnamate => cis-2-Hydroxycinnamate. cis-beta-D-Glucosyl-2-hydroxycinnamate + H2O <=> cis-2-Hydroxycinnamate + D-Glucose (R04998, EC 3.2.1.21). Catalysed by beta-glucosidase: IS519_16410, IS519_16595; beta-glucosidase: IS519_25045.
* 3-Dehydroshikimate => 3,5-Dehydroshikimate. 3-Dehydroshikimate + NADP+ <=> 3,5-Dehydroshikimate + NADPH + H+ (R12885, EC 1.1.1.25). Catalysed by shikimate dehydrogenase: aroE (IS519_10210).

This pathway is Biosynthesis of various plant secondary metabolites - Vibrio crassostreae.
KEGG pathway vcra00999
Class: Metabolism > Biosynthesis of other secondary metabolites
